Organism: Bifidobacterium tsurumiense. Proteins placed by automatic annotation (unreviewed entries).

Other members. Genes: BITS_1755 (A0A087EDA7)

Pathway: 1-deoxy-D-xylulose 5-phosphate biosynthesis (metabolic intermediate biosynthesis) in Bifidobacterium tsurumiense.
